DTDP-L-rhamnose biosynthesis in Azotobacter vinelandii DJ

Class: Carbohydrate biosynthesis. Proteins placed by automatic annotation (unreviewed entries).

Member: dTDP-4-dehydrorhamnose 3,5-epimerase (EC 5.1.3.13). Genes: rfbC (Avin_15950, C1DRS2)
  dTDP-4-dehydro-6-deoxy-alpha-D-glucose = dTDP-4-dehydro-beta-L-rhamnose [RHEA:16969]
Member: dTDP-4-dehydrorhamnose reductase (EC 1.1.1.133). Genes: Avin_06570 (C1DKP5), rfbD (Avin_15930, C1DRS0)
  dTDP-beta-L-rhamnose + NADP(+) = dTDP-4-dehydro-beta-L-rhamnose + NADPH + H(+) [RHEA:21796]
